FLRT1: predicted functional interactions
Reactome functional interaction network. Organism: Homo sapiens.

FLRT1 has a predicted functional interaction (classifier score) with FLRT2 (0.95), FLRT3 (0.92), PCDH1 (0.89).